L-arabinose degradation via L-ribulose in Salibacterium salarium

Class: Carbohydrate degradation. Proteins placed by automatic annotation (unreviewed entries).

Sub-pathway: D-xylulose 5-phosphate from L-arabinose (bacterial route)
Step 1 of 3: L-arabinose isomerase (EC 5.3.1.4). Genes: araA (D7Z54_12190, A0A3R9WT46), araA (D7Z54_03280, A0A428N9B5)
  beta-L-arabinopyranose = L-ribulose [RHEA:14821]
Step 2 of 3: ribulokinase (EC 2.7.1.16). Genes: araB (D7Z54_12165, A0A3R9QTG2), araB (D7Z54_03305, A0A428N916)
  D-ribulose + ATP = D-ribulose 5-phosphate + ADP + H(+) [RHEA:17601]
  L-ribulose + ATP = L-ribulose 5-phosphate + ADP + H(+) [RHEA:22072]
